One subsystem of Path2Models BMID000000140701, a genome-scale metabolic model of Drosophila yakuba: 10 reactions and 64 genes.
The model assigns no subsystems; reactions are grouped by the KEGG pathway of their KEGG reaction, so a group may be only a fragment of its pathway. Arrows are two-way because the pipeline did not curate directions.

1. 4-glutathionyl cyclophosphamide hydrolase, EC 2.5.1.18
   H2O + 4-Glutathionyl cyclophosphamide <-> Aldophosphamide + glutathione  (intracellular)
   Genes: GstE12 or GstE1 or LOC6531096 or LOC6531095 or LOC6531093 or GstE4 or GstE5 or GstE6 or GstE7 or GstE8 or GstE9 or GstE11 or GstE14 or GstE10 or GstS1 or GstT4 or GstT3 or Mgstl or GstE13 or GstT1 or GstO3 or LOC6532703 or GstO1 or LOC6536794 or GstD9 or LOC6536792 or gfzf or Dyak_GE26175 or Dyak_GE26176 or Dyak_GE26177 or Dyak_GE26178 or LOC6536800 or LOC6536801 or GstD8 or GstD11

2. alcophosphamide:NAD+ oxidoreductase, EC 1.1.1.1
   H(+) + NADH(2-) + Aldophosphamide <-> Alcophosphamide + NAD(+)  (intracellular)
   Genes: LOC6528253 or Fdh

3. 2-phenyl-1,3-propanediol monocarbamate:NAD+ oxidoreductase, EC 1.1.1.1
   H(+) + NADH(2-) + 3-Carbamoyl-2-phenylpropionaldehyde <-> 2-Phenyl-1,3-propanediol monocarbamate + NAD(+)  (intracellular)
   Genes: LOC6528253 or Fdh

4. 4-hydroxy-5-phenyltetrahydro-1,3-oxazin-2-one:NAD+ oxidoreductase, EC 1.1.1.1
   H(+) + NADH(2-) + 5-Phenyl-1,3-oxazinane-2,4-dione <-> 4-Hydroxy-5-phenyltetrahydro-1,3-oxazin-2-one + NAD(+)  (intracellular)
   Genes: LOC6528253 or Fdh

5. R08261, EC 2.4.1.17
   H(+) + Codeine-6-glucuronide + UDP <-> codeine(1+) + UDP-alpha-D-glucuronate(3-)  (intracellular)
   Genes: Ugt317A1 or Ugt37A1 or Ugt37C2 or Ugt37E1 or Ugt37D1 or Ugt301D1 or Ugt36D1 or Ugt49C1 or LOC6530665 or LOC6530668 or Ugt37B1 or Ugt37C1 or Ugt307A1 or Ugt316A1 or Ugt35D1 or Ugt37A3 or Ugt304A1 or Ugt35A1 or Ugt35B1 or Ugt35E2 or Ugt35E1 or Ugt302K1 or Ugt35C1 or Ugt49B2 or Ugt303A1 or Dyak_GE26221

6. R08262, EC 2.4.1.17
   H(+) + UDP + Morphine-3-glucuronide <-> morphine(1+) + UDP-alpha-D-glucuronate(3-)  (intracellular)
   Genes: Ugt317A1 or Ugt37A1 or Ugt37C2 or Ugt37E1 or Ugt37D1 or Ugt301D1 or Ugt36D1 or Ugt49C1 or LOC6530665 or LOC6530668 or Ugt37B1 or Ugt37C1 or Ugt307A1 or Ugt316A1 or Ugt35D1 or Ugt37A3 or Ugt304A1 or Ugt35A1 or Ugt35B1 or Ugt35E2 or Ugt35E1 or Ugt302K1 or Ugt35C1 or Ugt49B2 or Ugt303A1 or Dyak_GE26221

7. R08263, EC 2.4.1.17
   H(+) + UDP + Morphine-6-glucuronide <-> morphine(1+) + UDP-alpha-D-glucuronate(3-)  (intracellular)
   Genes: Ugt317A1 or Ugt37A1 or Ugt37C2 or Ugt37E1 or Ugt37D1 or Ugt301D1 or Ugt36D1 or Ugt49C1 or LOC6530665 or LOC6530668 or Ugt37B1 or Ugt37C1 or Ugt307A1 or Ugt316A1 or Ugt35D1 or Ugt37A3 or Ugt304A1 or Ugt35A1 or Ugt35B1 or Ugt35E2 or Ugt35E1 or Ugt302K1 or Ugt35C1 or Ugt49B2 or Ugt303A1 or Dyak_GE26221

8. Citalopram:oxygen oxidoreductase(deaminating)(flavin-containing), EC 1.4.3.4
   H2O + dioxygen + Citalopram <-> hydrogen peroxide + Citalopram aldehyde + dimethylaminium  (intracellular)
   Genes: shps

9. Demethylcitalopram:oxygen oxidoreductase(deaminating)(flavin-containing), EC 1.4.3.4
   H2O + dioxygen + Demethylcitalopram <-> hydrogen peroxide + methylammonium + Citalopram aldehyde  (intracellular)
   Genes: shps

10. didemethylcitalopram:oxygen oxidoreductase(deaminating)(flavin-containing), EC 1.4.3.4
   H2O + dioxygen + Didemethylcitalopram <-> NH4(+) + hydrogen peroxide + Citalopram aldehyde  (intracellular)
   Genes: shps

Subsystem: Drug metabolism - cytochrome P450